A KEGG organism pathway
Organism: Rothia amarae (Prokaryotes > Bacteria > Actinomycetota > Rothia)
The steps and any description are KEGG's general ones. This genome's genes are matched to them by orthology.
Only part of this genome's gene assignments is listed here.

Reactions
- beta-Alanine <=> 3-Oxopropanoate. beta-Alanine + 2-Oxoglutarate <=> 3-Oxopropanoate + L-Glutamate (R00908, EC 2.6.1.19). Catalysed by 4-aminobutyrate aminotransferase / (S)-3-amino-2-methylpropionate transaminase / 5-aminovalerate transaminase: gabT (IDM48_00700).
- beta-Alanine => Pantothenate. ATP + (R)-Pantoate + beta-Alanine <=> AMP + Diphosphate + Pantothenate (R02473, EC 6.3.2.1). Catalysed by pantoate--beta-alanine ligase: IDM48_01515.

This pathway is beta-Alanine metabolism - Rothia amarae.
KEGG pathway rama00410
Class: Metabolism > Metabolism of other amino acids
